A KEGG organism pathway
Organism: Streptococcus zhangguiae (Prokaryotes > Bacteria > Bacilli > Streptococcus)
Genes are placed on KEGG's reference pathway by orthology. The organism may not use every step.
Only part of this genome's gene assignments is listed here.

Genes:
* J5M87_01805: undecaprenyl/decaprenyl-phosphate alpha-N-acetylglucosaminyl 1-phosphate transferase [K02851; EC 2.7.8.33, 2.7.8.35]

Name of this pathway: O-Antigen repeat unit biosynthesis - Streptococcus zhangguiae
KEGG pathway szg00542
Class: Metabolism > Glycan biosynthesis and metabolism
